A KEGG organism pathway
Organism: Pseudoliparis swirei (Mariana hadal snailfish) (Eukaryotes > Animals > Fishes > other Teleostei)
The steps and any description are KEGG's general ones. This genome's genes are matched to them by orthology.

[Reaction sequence 1]
1) L-Glutamate => gamma-L-Glutamyl-L-cysteine. ATP + L-Glutamate + L-Cysteine <=> ADP + Orthophosphate + gamma-L-Glutamyl-L-cysteine (R00894, EC 6.3.2.2). Catalysed by glutamate---cysteine ligase catalytic subunit: gclc (130207366); glutamate---cysteine ligase regulatory subunit: gclm (130193574).
2) gamma-L-Glutamyl-L-cysteine => Glutathione. ATP + gamma-L-Glutamyl-L-cysteine + Glycine <=> ADP + Orthophosphate + Glutathione (R00497, EC 6.3.2.3). Catalysed by glutathione synthase: gss (130198935).

[Further reactions]
  gamma-L-Glutamyl-L-cysteine => L-Cysteine + 5-Oxoproline. gamma-L-Glutamyl-L-cysteine <=> 5-Oxoproline + L-Cysteine (R02743, EC 4.3.2.9). Catalysed by gamma-glutamylcyclotransferase: ggcta (130194512).
  5-Oxoproline => L-Glutamate. ATP + 5-Oxoproline + 2 H2O <=> ADP + Orthophosphate + L-Glutamate (R00251, EC 3.5.2.9). Catalysed by 5-oxoprolinase (ATP-hydrolysing): oplah (130206512).
  NADPH + Glutathione disulfide => NADP+ + Glutathione. 2 Glutathione + NADP+ <=> Glutathione disulfide + NADPH + H+ (R00115, EC 1.8.1.7). Catalysed by glutathione reductase (NADPH): gsr (130210012).
  Glutathione => Glutathione disulfide. Hydrogen peroxide + 2 Glutathione <=> Glutathione disulfide + 2 H2O (R00274, EC 1.11.1.9). Catalysed by glutathione peroxidase: gpx7 (130193814), gpx8 (130197244), gpx2 (130201383), gpx9 (130203792), gpx1b (130208095).
  Glutathione => Cys-Gly + L-Glutamate. Glutathione + H2O <=> Cys-Gly + L-Glutamate (R00494, EC 3.4.19.13). Catalysed by gamma-glutamyltranspeptidase / glutathione hydrolase: 130194427, 130199863, 130208310; gamma-glutamyltranspeptidase / glutathione hydrolase / leukotriene-C4 hydrolase: ggt1a (130196451), ggt5a (130196802), ggt1b (130205066), ggt5b (130205068).
  Cys-Gly => Glycine + L-Cysteine. Cys-Gly + H2O <=> L-Cysteine + Glycine (R00899, EC 3.4.11.1, 3.4.11.2). Catalysed by leucyl aminopeptidase: zgc:152830 (130197086); aminopeptidase N: 130192667, 130192669, anpeplb (130194744), 130194746; cytosol aminopeptidase: lap3 (130190066).
  Glutathione + L-Amino acid => (5-L-Glutamyl)-L-amino acid + Cys-Gly. Glutathione + L-Amino acid <=> Cys-Gly + (5-L-Glutamyl)-L-amino acid (R01262, EC 2.3.2.2). Catalysed by gamma-glutamyltranspeptidase / glutathione hydrolase: 130194427, 130199863, 130208310; gamma-glutamyltranspeptidase / glutathione hydrolase / leukotriene-C4 hydrolase: ggt1a, ggt5a, ggt1b, ggt5b.
  (5-L-Glutamyl)-L-amino acid <=> 5-Oxoproline + L-Amino acid (R03749, EC 4.3.2.9). Catalysed by gamma-glutamylcyclotransferase: ggcta.
  Glutathione => Glutathione disulfide. Insulin + 2 Glutathione <=> Reduced insulin + Glutathione disulfide (R02824, EC 1.8.4.2). Catalysed by protein-disulfide reductase (glutathione): txndc12 (130197777).
  Glutathione => Glutathione disulfide. Lipid hydroperoxide + 2 Glutathione <=> Lipid + Glutathione disulfide + 2 H2O (R03167, EC 1.11.1.12). Catalysed by phospholipid-hydroperoxide glutathione peroxidase: gpx4a (130193447), 130198386.
  RX + Glutathione => R-S-Glutathione. RX + Glutathione <=> Halide + R-S-Glutathione (R03522, EC 2.5.1.18). Catalysed by glutathione S-transferase: gstt2 (130188696), gstt1a (130197263), mgst3a (130198059), 130198955, 130198962, 130199177, 130199484, 130200483, mgst3b (130201261), 130206994, gsta.1 (130207386); glutathione S-transferase kappa 1: gstk1 (130213485); glutathione transferase: lancl1 (130204283).
  R-S-Glutathione => R-S-Cysteinylglycine + L-Glutamate. R-S-Glutathione + H2O <=> R-S-Cysteinylglycine + L-Glutamate (R03916, EC 2.3.2.2). Catalysed by gamma-glutamyltranspeptidase / glutathione hydrolase: 130194427, 130199863, 130208310; gamma-glutamyltranspeptidase / glutathione hydrolase / leukotriene-C4 hydrolase: ggt1a, ggt5a, ggt1b, ggt5b.
  R-S-Cysteinylglycine => S-Substituted L-cysteine + Glycine. R-S-Cysteinylglycine + H2O <=> S-Substituted L-cysteine + Glycine (R04951, EC 3.4.11.1, 3.4.11.2). Catalysed by leucyl aminopeptidase: zgc:152830; aminopeptidase N: 130192667, 130192669, anpeplb, 130194746; cytosol aminopeptidase: lap3.
  S-Substituted L-cysteine + Acetyl-CoA => S-Substituted N-acetyl-L-cysteine. Acetyl-CoA + S-Substituted L-cysteine <=> CoA + S-Substituted N-acetyl-L-cysteine (R04950, EC 2.3.1.80). Catalysed by N-acetyltransferase 8: 130200075, nat8 (130201828), nat8l2 (130208941).
  Glutathione => Glutathione disulfide. Protein dithiol + Glutathione disulfide <=> Protein disulfide + 2 Glutathione (R03915, EC 1.8.4.2). Catalysed by protein-disulfide reductase (glutathione): txndc12.
  Glutathione <=> Cys-Gly + 5-Oxoproline (R11861, EC 4.3.2.7). Catalysed by glutathione-specific gamma-glutamylcyclotransferase: 130201653, chac1 (130202497), chac2 (130203407).
  Glutathione => Glutathione disulfide. 2 Glutathione + ROOH <=> Glutathione disulfide + H2O + ROH (R12578, EC 1.11.1.27). Catalysed by peroxiredoxin 6: prdx6 (130194501), 130198153.
  Spermidine => Spermine. S-Adenosylmethioninamine + Spermidine <=> 5'-Methylthioadenosine + Spermine (R02869, EC 2.5.1.22). Catalysed by spermine synthase: sms (130191896).
  Tryparedoxin => Tryparedoxin disulfide. 2'-Deoxyribonucleoside diphosphate + Tryparedoxin disulfide + H2O <=> Ribonucleoside diphosphate + Tryparedoxin (R08363, EC 1.17.4.1). Catalysed by ribonucleoside-diphosphate reductase subunit M1: 130188910, 130210557; ribonucleoside-diphosphate reductase subunit M2: 130211720.
  Trypanothione => Trypanothione disulfide. 2'-Deoxyribonucleoside diphosphate + Trypanothione disulfide + H2O <=> Ribonucleoside diphosphate + Trypanothione (R08364, EC 1.17.4.1). Catalysed by ribonucleoside-diphosphate reductase subunit M1: 130188910, 130210557; ribonucleoside-diphosphate reductase subunit M2: 130211720.
  NADP+ => NADPH. Isocitrate + NADP+ <=> 2-Oxoglutarate + CO2 + NADPH + H+ (R00267, EC 1.1.1.42). Catalysed by isocitrate dehydrogenase: idh2 (130195134), idh1 (130207684).
  NADP+ => NADPH. 6-Phospho-D-gluconate + NADP+ <=> D-Ribulose 5-phosphate + CO2 + NADPH + H+ (R01528, EC 1.1.1.44). Catalysed by 6-phosphogluconate dehydrogenase: pgd (130199785).
  NADP+ => NADPH. beta-D-Glucose 6-phosphate + NADP+ <=> D-Glucono-1,5-lactone 6-phosphate + NADPH + H+ (R02736, EC 1.1.1.363, 1.1.1.49). Catalysed by glucose-6-phosphate 1-dehydrogenase: 130199883, 130200157.
  L-Ornithine => Putrescine. L-Ornithine <=> Putrescine + CO2 (R00670, EC 4.1.1.17). Catalysed by ornithine decarboxylase: 130188630, 130188631, odc1 (130201925).
  Putrescine => Spermidine. S-Adenosylmethioninamine + Putrescine <=> 5'-Methylthioadenosine + Spermidine (R01920, EC 2.5.1.16). Catalysed by spermidine synthase: srm (130199464).
  Cadaverine => Aminopropylcadaverine. S-Adenosylmethioninamine + Cadaverine <=> 5'-Methylthioadenosine + Aminopropylcadaverine (R08359, EC 2.5.1.16). Catalysed by spermidine synthase: srm.

The pathway described above: Glutathione metabolism - Pseudoliparis swirei (Mariana hadal snailfish)
KEGG pathway pswi00480
Class: Metabolism > Metabolism of other amino acids

[Modules complete in this genome]
  Glutathione biosynthesis, glutamate => glutathione (M00118)
